Siroheme biosynthesis in Rhizopogon vesiculosus

Class: Porphyrin-containing compound metabolism. Proteins placed by automatic annotation (unreviewed entries).

Sub-pathway: sirohydrochlorin from precorrin-2
Step 1 of 1: precorrin-2 dehydrogenase (EC 1.3.1.76). Genes: AZE42_02031 (A0A1J8QRH3)
  precorrin-2 + NAD(+) = sirohydrochlorin + NADH + 2 H(+) [RHEA:15613]
